A KEGG organism pathway
Organism: Caloramator sp. E03 (Prokaryotes > Bacteria > Clostridia > Caloramator)
Projected from a reference pathway through KEGG orthologs, so not all of it need apply to this organism.

[Reactions]
* L-Aspartate => L-Asparagine. ATP + L-Aspartate + Ammonia <=> AMP + Diphosphate + L-Asparagine (R00483, EC 6.3.1.1). Catalysed by aspartate--ammonia ligase: FDN13_01835.
* L-Asparagine => L-Aspartate. L-Asparagine + H2O <=> L-Aspartate + Ammonia (R00485, EC 3.5.1.1). Catalysed by L-asparaginase: FDN13_10970.
* Dhurrin => (S)-4-Hydroxymandelonitrile. Dhurrin + H2O <=> (S)-4-Hydroxymandelonitrile + beta-D-Glucose (R10035, EC 3.2.1.21). Catalysed by beta-glucosidase: FDN13_11615.
* Glycine <=> L-Serine. 5,10-Methylenetetrahydrofolate + Glycine + H2O <=> Tetrahydrofolate + L-Serine (R00945, EC 2.1.2.1). Catalysed by glycine hydroxymethyltransferase: FDN13_03110.
* Prunasin => Mandelonitrile. Prunasin + H2O <=> Mandelonitrile + D-Glucose (R02558, EC 3.2.1.21). Catalysed by beta-glucosidase: FDN13_11615.
* Amygdalin => Prunasin. Prunasin + D-Glucose <=> Amygdalin + H2O (R02985, EC 3.2.1.21). Catalysed by beta-glucosidase: FDN13_11615.
* Lotaustralin => (2R)-2-Hydroxy-2-methylbutanenitrile. Lotaustralin + H2O <=> (2R)-2-Hydroxy-2-methylbutanenitrile + beta-D-Glucose (R10039, EC 3.2.1.21). Catalysed by beta-glucosidase: FDN13_11615.
* Linamarin => Acetone cyanohydrin. Linamarin + H2O <=> Acetone cyanohydrin + beta-D-Glucose (R10040, EC 3.2.1.21). Catalysed by beta-glucosidase: FDN13_11615.

Name of this pathway: Cyanoamino acid metabolism - Caloramator sp. E03
KEGG pathway cale00460
Class: Metabolism > Metabolism of other amino acids
